# Sulfur relay system - Sinorhizobium terangae
KEGG pathway steg04122
Organism: Sinorhizobium terangae (Prokaryotes > Bacteria > Alphaproteobacteria > Sinorhizobium)
Derived from the reference map by orthology, which does not show that the pathway is active here.
Class: Genetic Information Processing > Folding, sorting and degradation

[Interactions and regulation (reference wiring, genes placed by orthology)]
  nifS/QA637_07280 [iscS] activates sseA.
  nifS/QA637_07280 [iscS] activates QA637_13615 [tusA].
  moaD activates QA637_03975 [MOCS2B].

[Genes]
  QA637_07280: cysteine desulfurase family protein [K04487; EC 2.8.1.7]
  nifS (QA637_30335): cysteine desulfurase NifS [K04487; EC 2.8.1.7]
  sseA (QA637_06485): 3-mercaptopyruvate sulfurtransferase [K01011; EC 2.8.1.1, 2.8.1.2]
  QA637_13615: sulfurtransferase TusA family protein [K04085; EC 2.8.1.-]
  mnmA (QA637_13705): tRNA 2-thiouridine(34) synthase MnmA [K00566; EC 2.8.1.13]
  QA637_03975: molybdenum cofactor biosynthesis protein MoaE [K03635; EC 2.8.1.12]
  moaA (QA637_07910): GTP 3',8-cyclase MoaA [K03639; EC 4.1.99.22]
  moaD (QA637_03980): molybdopterin converting factor subunit 1 [K03636]
  moaC (QA637_06245): cyclic pyranopterin monophosphate synthase MoaC [K03637; EC 4.6.1.17]
  moaB (QA637_02275): molybdenum cofactor biosynthesis protein B [K03638; EC 2.7.7.75]
  thiS (QA637_19745): sulfur carrier protein ThiS [K03154]
